ecMitoYeast_batch (mitoYeast-GEM): Arginine biosynthesis
Organism: Saccharomyces cerevisiae S288C
34 reactions and 16 genes.

- ATP + N-acetyl-L-glutamate + 3.6075e-05 holo_prot_Q01217 => ADP + N-acetyl-L-gamma-glutamyl phosphate in the mitochondrion. acetylglutamate kinase (No1), encoded by ARG56.
- H+ + N-acetyl-L-gamma-glutamyl phosphate + NADPH + 3.6075e-05 holo_prot_Q01217 => 2-acetamido-5-oxopentanoate + NADP(+) + phosphate in the mitochondrion. N-acetyl-g-glutamyl-phosphate reductase (No1), encoded by ARG56.
- 2-acetamido-5-oxopentanoate + L-glutamate + 0.00017921 holo_prot_P18544 => 2-oxoglutarate + N(2)-acetyl-L-ornithine in the mitochondrion. acteylornithine transaminase (No1), encoded by ARG8.
- 2-oxoglutarate + L-alanine + 4.5612e-05 holo_prot_P52893 => L-glutamate + pyruvate in the mitochondrion. L-alanine transaminase (No1), encoded by ALT1.
- L-glutamate + oxaloacetate + 4.8393e-07 holo_prot_Q01802 => 2-oxoglutarate + L-aspartate in the mitochondrion. aspartate transaminase (No1), encoded by AAT1.
- 2-oxoglutarate + erythro-4-hydroxy-L-glutamic acid + 8.6266e-07 holo_prot_Q01802 => 4-hydroxy-2-oxoglutarate + L-glutamate in the mitochondrion. L-erythro-4-hydroxyglutamate:2-oxoglutarate aminotransferase (No1), encoded by AAT1.
- acetyl-CoA + L-glutamate => pmet_r_0761 in the mitochondrion. N-acteylglutamate synthase (arm), encoded by ARG2 or ARG7.
- 0.0012626 holo_prot_P40360 + pmet_r_0761 => CoA + H+ + N-acetyl-L-glutamate in the mitochondrion. N-acteylglutamate synthase (No1), encoded by ARG2.
- CoA + H+ + N-acetyl-L-glutamate => pmet_r_0761_REV in the mitochondrion. N-acteylglutamate synthase (reversible) (arm), encoded by ARG2 or ARG7.
- 0.00035613 holo_prot_P40360 + pmet_r_0761_REV => acetyl-CoA + L-glutamate in the mitochondrion. N-acteylglutamate synthase (reversible) (No1), encoded by ARG2.
- L-glutamate + N(2)-acetyl-L-ornithine + 1.58329e-05 holo_prot_Q04728 => N-acetyl-L-glutamate + ornithine in the mitochondrion. ornithine transacetylase (No1), encoded by ARG7.
- L-glutamate + pyruvate + 3.215e-05 holo_prot_P52893 => 2-oxoglutarate + L-alanine in the mitochondrion. L-alanine transaminase (reversible) (No1), encoded by ALT1.
- 1.3291e-05 holo_prot_Q04728 + pmet_r_0761_REV => acetyl-CoA + L-glutamate in the mitochondrion. N-acteylglutamate synthase (reversible) (No2), encoded by ARG7.
- 0.0012626 holo_prot_Q04728 + pmet_r_0761 => CoA + H+ + N-acetyl-L-glutamate in the mitochondrion. N-acteylglutamate synthase (No2), encoded by ARG7.
- 3 H+ + H2O + urea-1-carboxylic acid + 1.068e-05 holo_prot_P32528 => 2 ammonium + 2 CO2 in the cytoplasm. allophanate hydrolase (No1), encoded by DUR12.
- H2O + L-arginine + 0.0010288 holo_prot_P00812 => ornithine + urea in the cytoplasm. arginase (No1), encoded by CAR1.
- carbamoyl phosphate + ornithine + 3.3875e-06 holo_prot_P05150 => H+ + L-citrulline + phosphate in the cytoplasm. ornithine carbamoyltransferase (No1), encoded by ARG3.
- ATP + L-aspartate + L-citrulline + 1.6101e-05 holo_prot_P22768 => (N(omega)-L-arginino)succinic acid + AMP + diphosphate + H+ in the cytoplasm. argininosuccinate synthase (No1), encoded by ARG1.
- (N(omega)-L-arginino)succinic acid + 9.4805e-08 holo_prot_P04076 => fumarate + L-arginine in the cytoplasm. argininosuccinate lyase (No1), encoded by ARG4.
- fumarate + L-arginine + 9.4805e-08 holo_prot_P04076 => (N(omega)-L-arginino)succinic acid in the cytoplasm. argininosuccinate lyase (reversible) (No1), encoded by ARG4.
- (N(omega)-L-arginino)succinic acid + AMP + diphosphate + H+ + 1.6101e-05 holo_prot_P22768 => ATP + L-aspartate + L-citrulline in the cytoplasm. argininosuccinate synthase (reversible) (No1), encoded by ARG1.
- 2-oxoglutarate + L-aspartate + 8.6266e-07 holo_prot_P23542 => L-glutamate + oxaloacetate in the cytoplasm. aspartate transaminase (No1), encoded by AAT2.
- H2O + L-glutamate + NAD + 1.1574e-05 holo_prot_P33327 => 2-oxoglutarate + ammonium + H+ + NADH in the cytoplasm. glutamate dehydrogenase (NAD) (No1), encoded by GDH2.
- 2-oxoglutarate + ammonium + H+ + NADPH => pmet_r_0471 in the cytoplasm. glutamate dehydrogenase (NADP) (arm), encoded by GDH3 or GDH1.
- 5.2087e-06 holo_prot_P39708 + pmet_r_0471 => H2O + L-glutamate + NADP(+) in the cytoplasm. glutamate dehydrogenase (NADP) (No1), encoded by GDH3.
- ammonium + ATP + L-glutamate + 5.2709e-06 holo_prot_P32288 => ADP + H+ + L-glutamine + phosphate in the cytoplasm. glutamine synthetase (No1), encoded by GLN1.
- L-glutamate + oxaloacetate + 4.8393e-07 holo_prot_P23542 => 2-oxoglutarate + L-aspartate in the cytoplasm. aspartate transaminase (reversible) (No1), encoded by AAT2.
- 2-oxoglutarate + erythro-4-hydroxy-L-glutamic acid + 8.6266e-07 holo_prot_P23542 => 4-hydroxy-2-oxoglutarate + L-glutamate in the cytoplasm. L-erythro-4-hydroxyglutamate:2-oxoglutarate aminotransferase (No1), encoded by AAT2.
- 5.2087e-06 holo_prot_P07262 + pmet_r_0471 => H2O + L-glutamate + NADP(+) in the cytoplasm. glutamate dehydrogenase (NADP) (No2), encoded by GDH1.
- ATP + bicarbonate + urea + 1.3177e-06 holo_prot_P32528 => ADP + H+ + phosphate + urea-1-carboxylic acid in the cytoplasm. urea carboxylase (No1), encoded by DUR12.
- 2-oxoglutarate [peroxisome] + L-aspartate [peroxisome] + 8.6266e-07 holo_prot_P23542 [cytoplasm] => L-glutamate [peroxisome] + oxaloacetate [peroxisome]. aspartate transaminase (No1), encoded by AAT2.
- 3-(4-hydroxyphenyl)pyruvate [peroxisome] + L-glutamate [peroxisome] + 4.1459e-07 holo_prot_P23542 [cytoplasm] => 2-oxoglutarate [peroxisome] + L-tyrosine [peroxisome]. tyrosine transaminase (No1), encoded by AAT2.
- 2-oxoglutarate [peroxisome] + erythro-4-hydroxy-L-glutamic acid [peroxisome] + 8.6266e-07 holo_prot_P23542 [cytoplasm] => 4-hydroxy-2-oxoglutarate [peroxisome] + L-glutamate [peroxisome]. L-erythro-4-hydroxyglutamate:2-oxoglutarate aminotransferase (No1), encoded by AAT2.
- L-glutamate [peroxisome] + oxaloacetate [peroxisome] + 4.8393e-07 holo_prot_P23542 [cytoplasm] => 2-oxoglutarate [peroxisome] + L-aspartate [peroxisome]. aspartate transaminase (reversible) (No1), encoded by AAT2.